# Fluorobenzoate degradation - Burkholderia glumae BGR1
KEGG pathway bgl00364
Organism: Burkholderia glumae BGR1 (Prokaryotes > Bacteria > Betaproteobacteria > Burkholderia)
Projected from a reference pathway through KEGG orthologs, so not all of it need apply to this organism.
Class: Metabolism > Xenobiotics biodegradation and metabolism

[Reactions]
3-Fluorocatechol => 2-Fluoro-cis,cis-muconate. 3-Fluorocatechol + Oxygen <=> 2-Fluoro-cis,cis-muconate (R08114, EC 1.13.11.1). Catalysed by catechol 1,2-dioxygenase: bglu_2g07160.
5-Fluoromuconolactone => 2-Maleylacetate. 5-Fluoromuconolactone + H2O <=> 2-Maleylacetate + Hydrofluoric acid (R08120, EC 3.1.1.45). Catalysed by carboxymethylenebutenolidase: bglu_2g15990.
4-Fluorocatechol => 3-Fluoro-cis,cis-muconate. 4-Fluorocatechol + Oxygen <=> 3-Fluoro-cis,cis-muconate (R08115, EC 1.13.11.1). Catalysed by catechol 1,2-dioxygenase: bglu_2g07160.
3-Fluoro-cis,cis-muconate <=> 4-Fluoromuconolactone (R08116, EC 5.5.1.1). Catalysed by muconate cycloisomerase: bglu_2g07140.
4-Fluoromuconolactone => 2-Maleylacetate. 4-Fluoromuconolactone + H2O <=> 2-Maleylacetate + Hydrofluoric acid (R08121, EC 3.1.1.45). Catalysed by carboxymethylenebutenolidase: bglu_2g15990.
